L-arginine biosynthesis in Glaciimonas soli

Class: Amino-acid biosynthesis. Proteins placed by automatic annotation (unreviewed entries).

Sub-pathway: N(2)-acetyl-L-ornithine from L-glutamate
Step 1 of 4: amino-acid N-acetyltransferase (EC 2.3.1.1). Genes: argA (GEV47_14015, A0A843YWW4)
  L-glutamate + acetyl-CoA = N-acetyl-L-glutamate + CoA + H(+) [RHEA:24292]
Step 1 of 4: amino-acid N-acetyltransferase (EC 2.3.1.1); glutamate N-acetyltransferase (EC 2.3.1.35). Genes: argJ (GEV47_16355, A0A843YR64)
  L-glutamate + acetyl-CoA = N-acetyl-L-glutamate + CoA + H(+) [RHEA:24292]
  N(2)-acetyl-L-ornithine + L-glutamate = N-acetyl-L-glutamate + L-ornithine [RHEA:15349]
Step 2 of 4: acetylglutamate kinase (EC 2.7.2.8). Genes: argB (GEV47_07805, A0A843YVF3)
  N-acetyl-L-glutamate + ATP = N-acetyl-L-glutamyl 5-phosphate + ADP [RHEA:14629]
Step 3 of 4: N-acetyl-gamma-glutamyl-phosphate reductase (EC 1.2.1.38). Genes: argC (GEV47_16525, A0A843YX36)
  N-acetyl-L-glutamate 5-semialdehyde + phosphate + NADP(+) = N-acetyl-L-glutamyl 5-phosphate + NADPH + H(+) [RHEA:21588]
Step 4 of 4: acetylornithine transaminase (EC 2.6.1.11). Genes: argD (GEV47_14120, A0A843YX73)
  N(2)-acetyl-L-ornithine + 2-oxoglutarate = N-acetyl-L-glutamate 5-semialdehyde + L-glutamate [RHEA:18049]

Sub-pathway: carbamoyl phosphate from bicarbonate
Step 1 of 1: carbamoyl-phosphate synthase (glutamine-hydrolyzing) (EC 6.3.5.5). Genes: carA (GEV47_03315, A0A843YPL5)
  hydrogencarbonate + L-glutamine + 2 ATP + H2O = carbamoyl phosphate + L-glutamate + 2 ADP + phosphate + 2 H(+) [RHEA:18633]
  L-glutamine + H2O = L-glutamate + NH4(+) [RHEA:15889]
Step 1 of 1: carbamoyl-phosphate synthase (glutamine-hydrolyzing) (EC 6.3.5.5); carbamoyl-phosphate synthase (ammonia) (EC 6.3.4.16). Genes: carB (GEV47_03310, A0A843YQB2)
  hydrogencarbonate + L-glutamine + 2 ATP + H2O = carbamoyl phosphate + L-glutamate + 2 ADP + phosphate + 2 H(+) [RHEA:18633]
  hydrogencarbonate + NH4(+) + 2 ATP = carbamoyl phosphate + 2 ADP + phosphate + 2 H(+) [RHEA:18029]

Sub-pathway: L-arginine from L-ornithine and carbamoyl phosphate
Step 1 of 3: ornithine carbamoyltransferase (EC 2.1.3.3). Genes: argF (GEV47_12970, A0A843YYI3)
  carbamoyl phosphate + L-ornithine = L-citrulline + phosphate + H(+) [RHEA:19513]
Step 2 of 3: argininosuccinate synthase (EC 6.3.4.5). Genes: argG (GEV47_12975, A0A843YUB2)
  L-citrulline + L-aspartate + ATP = 2-(N(omega)-L-arginino)succinate + AMP + diphosphate + H(+) [RHEA:10932]
Step 3 of 3: argininosuccinate lyase (EC 4.3.2.1). Genes: argH (GEV47_13645, A0A843YW43)
  2-(N(omega)-L-arginino)succinate = fumarate + L-arginine [RHEA:24020]
